Organism: Rattus norvegicus (translated from human by orthology)
Evidence: text mining, prediction, high-throughput screens or automatic expansion of pathway diagrams; not curated as such by hand

Text-mined or predicted regulation:
1. Transcription factors without a cited paper, each regulates transcription of [this gene product]: A0A8I5ZMQ8 [ENCODE-proximal, PAZAR, DoRothEA confidence D]; A0A8I5ZW83, A6HL66, Ascl1, Fli1, Gata6, Hsf1, Mafb, Myod1, Nfkb1, Prdm14, Snai2 [ReMap, DoRothEA confidence D]; Egr1, Esr1, Foxp1 [HOCOMOCO, PAZAR, DoRothEA confidence C]; Ets1, Fos, Foxa1, Gata2, Hnf4a, Tfap2c, Zfp263 [PAZAR, DoRothEA confidence D]; Gata3 [JASPAR, PAZAR, DoRothEA confidence C]

Target: B4galnt3
Identifier: F1M021